MapMan bin: Coenzyme metabolism > biotin biosynthesis > bifunctional diaminopelargonic acid (DAPA) aminotransferase and dethiobiotin synthetase
Species: Oryza alta
Database: MapMan bin assignment (PLAZA 5.0)
Identifier: 7.6.2
Parent bin: Coenzyme metabolism > biotin biosynthesis

Genes assigned to this bin (2):
- GWHGAZTO094046
- GWHGAZTO047381
